Organism: Ustilago trichophora. Proteins placed by automatic annotation (unreviewed entries).

Sub-pathway: L-alanine and anthranilate from L-kynurenine
Step 1 of 1: kynureninase (EC 3.7.1.3). Genes: BNA5 (UTRI_05828, A0A5C3EI76)
  3-hydroxy-L-kynurenine + H2O = 3-hydroxyanthranilate + L-alanine + H(+) [RHEA:25143]
  L-kynurenine + H2O = anthranilate + L-alanine + H(+) [RHEA:16813]

Pathway: L-kynurenine degradation (amino-acid degradation) in Ustilago trichophora.
